KDO(2)-lipid A biosynthesis in Acetobacter nitrogenifigens DSM 23921 = NBRC 105050

Class: Glycolipid biosynthesis. Proteins placed by automatic annotation (unreviewed entries).

Other members. Genes: acpP (ANI02nite_16740, A0A511XA12)
